Pathway: Novobiocin biosynthesis - Geosporobacter ferrireducens
KEGG pathway gfe00401
Organism: Geosporobacter ferrireducens (Prokaryotes > Bacteria > Clostridia > Geosporobacter)
Projected from a reference pathway through KEGG orthologs, so not all of it need apply to this organism.
Class: Metabolism > Biosynthesis of other secondary metabolites

[Reactions]
  L-Tyrosine <=> 3-(4-Hydroxyphenyl)pyruvate. L-Tyrosine + 2-Oxoglutarate <=> 3-(4-Hydroxyphenyl)pyruvate + L-Glutamate (R00734, EC 2.6.1.1, 2.6.1.9). Catalysed by aspartate aminotransferase: Gferi_00605, Gferi_14120, Gferi_18525, Gferi_27285; histidinol-phosphate aminotransferase: Gferi_16590, Gferi_25825.
  Prephenate => 3-(4-Hydroxyphenyl)pyruvate. Prephenate + NAD+ <=> 3-(4-Hydroxyphenyl)pyruvate + CO2 + NADH + H+ (R01728, EC 1.3.1.12). Catalysed by prephenate dehydrogenase: Gferi_13410.

[Compounds on the reference map, across all species]
L-Tyrosine; L-Proline; Prephenate; 3-(4-Hydroxyphenyl)pyruvate; Coumermycin A1; Novobiocin; Clorobiocin; 3-Dimethylallyl-4-hydroxyphenylpyruvate; 3-Dimethylallyl-4-hydroxymandelic acid; 3-Dimethylallyl-4-hydroxybenzoate; 3-Dimethylallyl-4-hydroxybenzaldehyde; 3-Dimethylallyl-beta-hydroxy-L-tyrosyl-[pcp]; L-Tyrosyl-[pcp]; beta-Hydroxy-L-tyrosyl-[pcp]; beta-Keto-L-tyrosyl-[pcp]; 2-Hydroxy-beta-keto-L-tyrosyl-[pcp]; 3-Amino-4,7-dihydroxycoumarin; 3-Amino-4,7-dihydroxy-8-chlorocoumarin; L-Prolyl-[pcp]; Chlorobiocic acid; Novclobiocin 105; Novclobiocin 104; Novobiocic acid; Demethyldecarbamoylnovobiocin; Decarbamoylnovobiocin; 3-Methylpyrrole-2,4-dicarboxylic acid; Coumermic acid; Coumermycin D; dTDP-5-dimethyl-L-lyxose; Pyrrole-2-carbonyl-[pcp]; 8-Demethylnovobiocic acid; 5-[[(4,7-Dihydroxy-2-oxo-2H-1-benzopyran-3-yl)amino]carbonyl]-4-methyl-1H-pyrrole-3-carboxylate

[Related pathways]
  Arginine and proline metabolism; Phenylalanine, tyrosine and tryptophan biosynthesis; Polyketide sugar unit biosynthesis
